Organism: Rattus norvegicus
EC: 4.4.1.1
Copies in the complex: 4

## Reactions catalysed
Selenocystathionine + Water => Selenocysteine + Ammonia + 2-Ketobutyric acid
L-Cysteine + Water => Hydrogen sulfide + Pyruvic acid + Ammonia
L-Cystathionine + Water => L-Cysteine + 2-Ketobutyric acid + Ammonia
L-Cystathionine + Water => L-Cysteine + 2-Ketobutyric acid

## Function
Catalyzes the last step in the trans-sulfuration pathway from methionine to cysteine. Has broad substrate specificity. Converts cystathionine to cysteine, ammonia and 2-oxobutanoate. Converts two cysteine molecules to lanthionine and hydrogen sulfide. Can also accept homocysteine as substrate. Specificity depends on the levels of the endogenous substrates. Generates the endogenous signaling molecule hydrogen sulfide (H2S), and so contributes to the regulation of blood pressure. Acts as a cysteine-protein sulfhydrase by mediating sulfhydration of target proteins: sulfhydration consists of converting -SH groups into -SSH on specific cysteine residues of target proteins such as GAPDH, PTPN1 and NF-kappa-B subunit RELA, thereby regulating their function (By similarity).

Enzyme or complex: Cystathionine gamma-lyase (Cth, UniProt P18757)